Organism: Rattus norvegicus (translated from human by orthology)

Regulation collected from pathway and interaction resources:
- A6JHH1 acts on [this gene product] [Cellinker; PMID 24043639]
- Met acts on [this gene product] [HPMR; PMID 15218527]
- A0A0G2JSI8 regulates transcription of [this gene product] [HTRIdb; PMID 20610535]

Target: Sema5a
Identifier: D3ZTD8
Protein name: Semaphorin-5A